# beta-Alanine metabolism - Burkholderia territorii
KEGG pathway btei00410
Organism: Burkholderia territorii (Prokaryotes > Bacteria > Betaproteobacteria > Burkholderia)
The steps and any description are KEGG's general ones. This genome's genes are matched to them by orthology.
Class: Metabolism > Metabolism of other amino acids

## Pyrimidine degradation, uracil => beta-alanine, thymine => 3-aminoisobutanoate (module M00046, complete in this genome)
1. Uracil <=> 5,6-Dihydrouracil. 5,6-Dihydrouracil + NAD+ <=> Uracil + NADH + H+ (R00977, EC 1.3.1.1). Catalysed by dihydropyrimidine dehydrogenase (NAD+) subunit PreT: WS51_29920; dihydropyrimidine dehydrogenase (NAD+) subunit PreA: WS51_29925.
2. 5,6-Dihydrouracil <=> 3-Ureidopropionate. 5,6-Dihydrouracil + H2O <=> 3-Ureidopropionate (R02269, EC 3.5.2.2). Catalysed by dihydropyrimidinase: WS51_29935.
3. 3-Ureidopropionate <=> beta-Alanine. 3-Ureidopropionate + H2O <=> beta-Alanine + CO2 + Ammonia (R00905, EC 3.5.1.6). Catalysed by beta-ureidopropionase / N-carbamoyl-L-amino-acid hydrolase: WS51_03805, WS51_29915.
4. New starting compound: Thymine => (R)-5,6-Dihydrothymine. (R)-5,6-Dihydrothymine + NAD+ <=> Thymine + NADH + H+ (R11026, EC 1.3.1.1). Catalysed by dihydropyrimidine dehydrogenase (NAD+) subunit PreT: WS51_29920; dihydropyrimidine dehydrogenase (NAD+) subunit PreA: WS51_29925.
5. (R)-5,6-Dihydrothymine => (R)-3-Ureidoisobutyrate. (R)-5,6-Dihydrothymine + H2O <=> (R)-3-Ureidoisobutyrate (R03055, EC 3.5.2.2). Catalysed by dihydropyrimidinase: WS51_29935.
6. (R)-3-Ureidoisobutyrate => (R)-3-Amino-2-methylpropanoate. (R)-3-Ureidoisobutyrate + H2O <=> (R)-3-Amino-2-methylpropanoate + CO2 + Ammonia (R04666, EC 3.5.1.6). Catalysed by beta-ureidopropionase / N-carbamoyl-L-amino-acid hydrolase: WS51_03805, WS51_29915.

## Further reactions
  Propenoyl-CoA <=> 3-Hydroxypropionyl-CoA. 3-Hydroxypropionyl-CoA <=> Propenoyl-CoA + H2O (R03045, EC 4.2.1.17). Catalysed by enoyl-CoA hydratase: WS51_13065.
  3-Oxopropanoate => Acetyl-CoA. 3-Oxopropanoate + CoA + NAD+ <=> Acetyl-CoA + CO2 + NADH + H+ (R00705, EC 1.2.1.18, 1.2.1.27). Catalysed by malonate-semialdehyde dehydrogenase (acetylating) / methylmalonate-semialdehyde dehydrogenase: WS51_03585, WS51_04880, WS51_08130, WS51_17390.
  3-Oxopropanoate => Acetyl-CoA. 3-Oxopropanoate + CoA + NADP+ <=> Acetyl-CoA + CO2 + NADPH + H+ (R00706, EC 1.2.1.18). Catalysed by malonate-semialdehyde dehydrogenase (acetylating) / methylmalonate-semialdehyde dehydrogenase: WS51_03585, WS51_04880, WS51_08130, WS51_17390.
  3-Oxopropanoate <=> beta-Alanine. L-Alanine + 3-Oxopropanoate <=> Pyruvate + beta-Alanine (R00907, EC 2.6.1.18). Catalysed by beta-alanine--pyruvate transaminase: WS51_04875.
  beta-Alanine <=> 3-Oxopropanoate. beta-Alanine + 2-Oxoglutarate <=> 3-Oxopropanoate + L-Glutamate (R00908, EC 2.6.1.19). Catalysed by 4-aminobutyrate aminotransferase: WS51_09720.
  beta-Alanine => Pantothenate. ATP + (R)-Pantoate + beta-Alanine <=> AMP + Diphosphate + Pantothenate (R02473, EC 6.3.2.1). Catalysed by pantoate--beta-alanine ligase: WS51_22475.
  L-Aspartate => beta-Alanine. L-Aspartate <=> beta-Alanine + CO2 (R00489, EC 4.1.1.11). Catalysed by aspartate 1-decarboxylase: WS51_22480.
  3-Aminopropanal => beta-Alanine. 3-Aminopropanal + NAD+ + H2O <=> beta-Alanine + NADH + H+ (R00904, EC 1.2.1.3). Catalysed by aldehyde dehydrogenase (NAD+): WS51_01145, WS51_19250, WS51_22345, WS51_28700.
  4-Aminobutyraldehyde => 4-Aminobutanoate. 4-Aminobutyraldehyde + NAD+ + H2O <=> 4-Aminobutanoate + NADH + H+ (R02549, EC 1.2.1.3). Catalysed by aldehyde dehydrogenase (NAD+): WS51_01145, WS51_19250, WS51_22345, WS51_28700.

## Modules complete in this genome
  Pyrimidine degradation, uracil => beta-alanine, thymine => 3-aminoisobutanoate (M00046)
